Heme O biosynthesis in Pantoea agglomerans

Class: Porphyrin-containing compound metabolism. Proteins placed by automatic annotation (unreviewed entries).

Sub-pathway: heme O from protoheme
Step 1 of 1: heme o synthase (EC 2.5.1.141). Genes: cyoE (NCTC9381_04039, A0A379AJK7)
  heme b + (2E,6E)-farnesyl diphosphate + H2O = Fe(II)-heme o + diphosphate [RHEA:28070]
